Nicotinate and nicotinamide metabolism - Mycoplasmopsis columboralis
KEGG pathway mcou00760
Organism: Mycoplasmopsis columboralis (Prokaryotes > Bacteria > Mycoplasmatota > Mycoplasmopsis)
Projected from a reference pathway through KEGG orthologs, so not all of it need apply to this organism.
Class: Metabolism > Metabolism of cofactors and vitamins

## Reactions
Nicotinate D-ribonucleotide <=> Deamino-NAD+. ATP + Nicotinate D-ribonucleotide <=> Diphosphate + Deamino-NAD+ (R03005, EC 2.7.7.18). Catalysed by nicotinate-nucleotide adenylyltransferase: coaD_1 (NCTC10179_00142).
Deamino-NAD+ => NAD+. ATP + Deamino-NAD+ + Ammonia <=> AMP + Diphosphate + NAD+ (R00189, EC 6.3.1.5). Catalysed by NAD+ synthase: nadE (NCTC10179_00183).
Nicotinate D-ribonucleotide <=> Nicotinate. Nicotinate D-ribonucleotide + Diphosphate + ADP + Orthophosphate <=> Nicotinate + 5-Phospho-alpha-D-ribose 1-diphosphate + ATP + H2O + H+ (R01724, EC 6.3.4.21). Catalysed by nicotinate phosphoribosyltransferase: NCTC10179_00229.
Nicotinate D-ribonucleoside <=> Nicotinate. Nicotinate D-ribonucleoside + Orthophosphate <=> Nicotinate + alpha-D-Ribose 1-phosphate + H+ (R02295, EC 2.4.2.1). Catalysed by purine-nucleoside phosphorylase: MCYN0344 (NCTC10179_00684).
Nicotinamide D-ribonucleotide <=> NAD+. ATP + Nicotinamide D-ribonucleotide <=> Diphosphate + NAD+ (R00137, EC 2.7.7.18). Catalysed by nicotinate-nucleotide adenylyltransferase: coaD_1.
Nicotinamide-beta-riboside <=> Nicotinamide. Nicotinamide-beta-riboside + Orthophosphate <=> Nicotinamide + alpha-D-Ribose 1-phosphate (R02294, EC 2.4.2.1). Catalysed by purine-nucleoside phosphorylase: MCYN0344.
